EMBL GEMs Alicyclobacillus mali NBRC 102425: Cysteine Metabolism
Organism: Alicyclobacillus mali NBRC 102425
14 reactions and 14 genes.
The model file names no subsystems; reactions are grouped by the subsystem or pathway that their identifiers have in BiGG, VMH, KEGG or MetaCyc, so a group may be only a fragment of its pathway.

reaction | equation | compartment | EC | gene rule | PMID
Alanyl aminopeptidase (cys-gly) | Cys-Gly + H2O => L-Cysteine + Glycine | cytosol | 3.4.13.18 | WP_067848076.1 or WP_067849587.1 | -
Cysteine synthase  Thiosulfate | O-Acetyl-L-serine + Reduced thioredoxin + Thiosulfate <=> Acetate + L-Cysteine + H+ + Sulfite + Oxidized thioredoxin | cytosol | 2.5.1.47, 2.5.1.49, 4.2.99.8 | WP_067847357.1 | -
Cysteine Desulfhydrase | L-Cysteine + H2O => Hydrogen sulfide + Ammonium + Pyruvate | cytosol | 4.4.1.8 | WP_067847810.1 | -
Cysteine synthase | O-Acetyl-L-serine + Hydrogen sulfide => Acetate + L-Cysteine + H+ | cytosol | 2.5.1.65 | WP_067847357.1 | -
Cysteine desulfurase | L-Cysteine => L-Alanine + Sulfur | cytosol | - | WP_067849587.1 | -
Cysteine transaminase | 2-Oxoglutarate + L-Cysteine <=> L-Glutamate + Mercaptopyruvate | cytosol | 2.6.1.3 | WP_067851049.1 | -
Cysteine synthase | O-Acetyl-L-serine + Hydrogen sulfide => Acetate + L-Cysteine | cytosol | 2.5.1.47, 2.5.1.65 | WP_067847357.1 | -
Sulfite reductase  NADPH2 | 5 H+ + 3 NADPH + Sulfite => 3 H2O + Hydrogen sulfide + 3 NADP+ | cytosol | 1.8.1.2 | WP_067847118.1 | -
Sulfate adenyltransferase | ATP + GTP + H2O + Sulfate => Adenosine 5'-phosphosulfate + GDP + Phosphate + Diphosphate | cytosol | 2.7.7.4 | WP_067846519.1 | -
Adenylyl-sulfate kinase | Adenosine 5'-phosphosulfate + ATP => ADP + H+ + 3'-Phosphoadenylyl sulfate | cytosol | 2.7.1.25 | WP_067850267.1 | -
Phosphoadenylyl-sulfate reductase (thioredoxin) | 3'-Phosphoadenylyl sulfate + Reduced thioredoxin => 2 H+ + Adenosine 3',5'-bisphosphate + Sulfite + Oxidized thioredoxin | cytosol | 1.8.4.8 | WP_067847112.1 or WP_067847683.1 | -
3',5'-bisphosphate nucleotidase | H2O + Adenosine 3',5'-bisphosphate => AMP + Phosphate | cytosol | 3.1.3.7 | WP_067846065.1 or WP_067850658.1 | -
Serine O-acetyltransferase | Acetyl-CoA + L-Serine <=> O-Acetyl-L-serine + CoA | cytosol | 2.3.1.30 | WP_067847317.1 | -
O-acetyl-L-serine sulfhydrylase | O-Acetyl-L-serine + Thiosulfate => Acetate + S-Sulfo-L-cysteine | cytosol | 2.5.1.47 | WP_067847357.1 or WP_067847810.1 or WP_067848524.1 | -

Genes: WP_067850267.1, WP_067847357.1, WP_067848076.1, WP_067849587.1, WP_067846065.1, WP_067850658.1, WP_067847810.1, WP_067851049.1, WP_067847112.1, WP_067847683.1, WP_067846519.1, WP_067847317.1, WP_067848524.1, WP_067847118.1